Organism: Spirodela polyrhiza
Source: PlantRegMap
Method: promoter scan with the factor's binding motif, no further support

Genes with the motif in their promoter (99):
Spipo19G0027900, Spipo20G0025000, Spipo9G0062400, Spipo6G0021700, Spipo5G0064200, Spipo31G0002400, Spipo16G0042600, Spipo23G0029400, Spipo18G0010700, Spipo5G0022600, Spipo1G0126000, Spipo18G0019400, Spipo16G0027300, Spipo1G0016500, Spipo10G0022900, Spipo16G0042500, Spipo14G0012800, Spipo2G0053100, Spipo11G0058200, Spipo29G0014900, Spipo10G0014800, Spipo30G0007200, Spipo0G0153600, Spipo3G0044900, Spipo10G0024300,
Spipo17G0048200, Spipo7G0032600, Spipo14G0021300, Spipo22G0005500, Spipo16G0055400, Spipo12G0023800, Spipo4G0040600, Spipo4G0047500, Spipo1G0026800, Spipo2G0037200, Spipo3G0082900, Spipo14G0055200, Spipo11G0016200, Spipo11G0021500, Spipo32G0001700, Spipo0G0146100, Spipo6G0050400, Spipo1G0017500, Spipo19G0033300, Spipo0G0133200, Spipo18G0019300, Spipo12G0064000, Spipo5G0065800, Spipo2G0054200, Spipo30G0015500,
Spipo16G0039600, Spipo8G0046200, Spipo11G0032000, Spipo4G0036200, Spipo20G0011500, Spipo16G0009800, Spipo21G0031500, Spipo0G0043000, Spipo4G0038100, Spipo10G0022600, Spipo8G0054100, Spipo30G0012100, Spipo12G0048100, Spipo13G0053400, Spipo3G0028800, Spipo28G0025000, Spipo0G0045700, Spipo24G0023000, Spipo19G0015700, Spipo2G0125400, Spipo6G0041400, Spipo13G0000200, Spipo8G0060900, Spipo7G0047200, Spipo13G0021600,
Spipo3G0021500, Spipo26G0005800, Spipo4G0114500, Spipo1G0004200, Spipo17G0036900, Spipo4G0069900, Spipo30G0012000, Spipo0G0129900, Spipo29G0005800, Spipo17G0023100, Spipo22G0024800, Spipo2G0037100, Spipo1G0114400, Spipo4G0060600, Spipo13G0021700, Spipo8G0017100, Spipo6G0061400, Spipo10G0025100, Spipo22G0036300, Spipo9G0020600, Spipo4G0001700, Spipo0G0142700, Spipo1G0106700, Spipo14G0059300

Regulon: Spipo12G0040900 targets
